# Multi-process regulation > Programmed Cell Death (PCD) system > regulatory protein (ILP)

Organism: Solanum lycopersicum
Source: MapMan bin assignment (MapMan store resource 539)

Genes assigned to this bin (2):
- LOC101253914 (uncharacterized LOC101253914)
- LOC101256960 (uncharacterized LOC101256960)

Identifier: 27.2.8
Parent bin: Multi-process regulation > Programmed Cell Death (PCD) system
